ascorbate glutathione cycle

Organism: Zea mays Oh43
Source: MaizeGDB_E2P2_Oh43 E2P2 pathway table (computationally predicted pathway/genome database)

Identifier: PWY-2261
Synonyms: hydrogen peroxide detoxification
Pathway class: Reactive Oxygen Species Degradation
Evidence in the reference record: computational

Summary (from the reference record of this pathway):
Many metabolic processes, including respiration, photosynthetic electron transport and oxidation of glycolate in photorespiration, generate active oxygen species such as singleton oxygen and hydrogen peroxide. The toxic singleton oxygen and hydrogen peroxide can damage membrane lipids and certain enzymes and thus interrupt the cell function. The ascorbate-glutathione cycle scavenges hydrogen peroxide. In this cycle, ascorbate and glutathione are not consumed. They transfer reducing power from NADPH and reduce hydrogen peroxide to H2O. Hydrogen peroxide is reduced to H2O by ascorbate peroxidase using ascorbate, which generates monodehydroascorbate. Monodehydroascorbate is a radical. It can be reduced to ascorbate by monodehydroascorbate reductase. If not reduced rapidly, monodehydroascorbate is disproportionated into ascorbate and dehydroascorbate. Dehydroascorbate is reduced to ascorbate by dehydroascorbate reductase using reduced glutathione as the reducing agent. Oxidized glutathione is in-turn reduced by glutathione reductase using NADPH. The ascorbate-glutathione cycle presents in at least four different subcellular locations including the cytosol, chloroplast, mitochondrion and peroxisome. Studies of the Arabidopsis enzymes of the pathway show that the same set of enzymes, including ascorbate peroxidase, monodehydroascorbate reductase and glutathione reductase, are dual targeted to chloroplast and mitochondrion[PMID 12954611].

Reactions in order:
1. dehydroascorbate + 2 glutathione => L-ascorbate + glutathione disulfide (EC 1.8.5.1; 1.8.5.1-RXN)
   enzyme: glutathione dehydrogenase (ascorbate), encoded by Zm00039ab095030, Zm00039ab121630, Zm00039ab159210, Zm00039ab164970, Zm00039ab167530, Zm00039ab271010, Zm00039ab285330, Zm00039ab289820, Zm00039ab344860, Zm00039ab362330, Zm00039ab363370, Zm00039ab363380, Zm00039ab401480, Zm00039ab419260, Zm00039ab419300
   follows step 4
2. 2 L-ascorbate + hydrogen peroxide + 2 H+ => 2 monodehydroascorbate radical + 2 H2O (EC 1.11.1.11; RXN-3521)
   no enzyme is linked to this step in the database
   follows step 3
3. H+ + 2 monodehydroascorbate radical + NADPH => 2 L-ascorbate + NADP+ + 2 H+ (EC 1.6.5; RXN-3522)
   no enzyme is linked to this step in the database
4. 2 monodehydroascorbate radical => L-ascorbate + dehydroascorbate + 2 H+ (RXN-3523; spontaneous)
   follows step 2

Genes (15): Zm00039ab095030, Zm00039ab121630, Zm00039ab159210, Zm00039ab164970, Zm00039ab167530, Zm00039ab271010, Zm00039ab285330, Zm00039ab289820, Zm00039ab344860, Zm00039ab362330, Zm00039ab363370, Zm00039ab363380, Zm00039ab401480, Zm00039ab419260, Zm00039ab419300
